# Glycerophospholipid metabolism - Candidatus Arsenophonus lipoptenae
KEGG pathway asy00564
Organism: Candidatus Arsenophonus lipoptenae (Prokaryotes > Bacteria > Enterobacteria > Arsenophonus)
Projected from a reference pathway through KEGG orthologs, so not all of it need apply to this organism.
Only part of this genome's gene assignments is listed here.
Class: Metabolism > Lipid metabolism

Phosphatidylethanolamine (PE) biosynthesis, PA => PS => PE (module M00093, complete in this genome)
1. Phosphatidate => CDP-diacylglycerol. CTP + Phosphatidate <=> Diphosphate + CDP-diacylglycerol (R01799, EC 2.7.7.41). Catalysed by phosphatidate cytidylyltransferase: cdsA (AUT07_00020).
2. CDP-diacylglycerol => Phosphatidylserine. CDP-diacylglycerol + L-Serine <=> CMP + Phosphatidylserine (R01800, EC 2.7.8.8). Catalysed by CDP-diacylglycerol---serine O-phosphatidyltransferase: pssA (AUT07_00592).
3. Phosphatidylserine => Phosphatidylethanolamine. Phosphatidylserine <=> Phosphatidylethanolamine + CO2 (R02055, EC 4.1.1.65). Catalysed by phosphatidylserine decarboxylase: psd (AUT07_00598).

Further reactions
* sn-Glycerol 3-phosphate <=> Glycerone phosphate. sn-Glycerol 3-phosphate + NAD+ <=> Glycerone phosphate + NADH + H+ (R00842, EC 1.1.1.94). Catalysed by glycerol-3-phosphate dehydrogenase (NAD(P)+): gpsA (AUT07_00138).
* 1-Acyl-sn-glycerol 3-phosphate => Phosphatidate. Phosphatidate + CoA <=> 1-Acyl-sn-glycerol 3-phosphate + Acyl-CoA (R02241, EC 2.3.1.51). Catalysed by 1-acyl-sn-glycerol-3-phosphate acyltransferase: plsC (AUT07_00413).
* sn-Glycerol 3-phosphate <=> Glycerone phosphate. sn-Glycerol 3-phosphate + NADP+ <=> Glycerone phosphate + NADPH + H+ (R00844, EC 1.1.1.94). Catalysed by glycerol-3-phosphate dehydrogenase (NAD(P)+): gpsA.
* sn-Glycerol 3-phosphate => 1-Acyl-sn-glycerol 3-phosphate. sn-Glycerol 3-phosphate + Acyl-CoA <=> 1-Acyl-sn-glycerol 3-phosphate + CoA (R00851, EC 2.3.1.15). Catalysed by glycerol-3-phosphate O-acyltransferase: plsB (AUT07_00642).
* sn-Glycerol 3-phosphate => CDP-glycerol. CTP + sn-Glycerol 3-phosphate <=> Diphosphate + CDP-glycerol (R00856, EC 2.7.7.39). Catalysed by glycerol-3-phosphate cytidylyltransferase: tagD (AUT07_00139).
* CDP-diacylglycerol => Phosphatidylglycerophosphate. CDP-diacylglycerol + sn-Glycerol 3-phosphate <=> CMP + Phosphatidylglycerophosphate (R01801, EC 2.7.8.5). Catalysed by CDP-diacylglycerol---glycerol-3-phosphate 3-phosphatidyltransferase: pgsA (AUT07_00095).
* Phosphatidylglycerophosphate => Phosphatidylglycerol. Phosphatidylglycerophosphate + H2O <=> Phosphatidylglycerol + Orthophosphate (R02029, EC 3.1.3.27). Catalysed by phosphatidylglycerophosphatase A: pgpA (AUT07_00243).
* Phosphatidylglycerol => Cardiolipin. 2 Phosphatidylglycerol <=> Cardiolipin + Glycerol (R07390, EC 2.7.8.-). Catalysed by cardiolipin synthase A/B: cls (AUT07_00059).

Modules complete in this genome
* Phosphatidylethanolamine (PE) biosynthesis, PA => PS => PE (M00093)
